3-dehydroquinate biosynthesis I

Organism: Kalanchoe laxiflora
Source: KlaxifloraCyc enzyme list, placed on PMN pathways by enzyme name (computationally predicted pathway/genome database)

Reaction steps:
1. phosphoenolpyruvate + D-erythrose 4-phosphate + H2O => 3-deoxy-D-arabino-heptulosonate 7-phosphate + phosphate (EC 2.5.1.54; DAHPSYN-RXN)
   enzyme: 3-deoxy-7-phosphoheptulonate synthase, encoded by Kalax.0429s0003, Kalax.0516s0024, Kalax.0064s0085, Kalax.0016s0149, Kalax.0428s0004, Kalax.0641s0005, Kalax.1528s0004, Kalax.0011s0042
2. 3-deoxy-D-arabino-heptulosonate 7-phosphate => 3-dehydroquinate + phosphate (EC 4.2.3.4; 3-DEHYDROQUINATE-SYNTHASE-RXN)
   enzyme: 3-dehydroquinate synthase, encoded by Kalax.0053s0025, Kalax.0237s0016, Kalax.0379s0002, Kalax.0008s0097

Genes (12): Kalax.0429s0003, Kalax.0516s0024, Kalax.0064s0085, Kalax.0016s0149, Kalax.0428s0004, Kalax.0641s0005, Kalax.1528s0004, Kalax.0011s0042, Kalax.0053s0025, Kalax.0237s0016, Kalax.0379s0002, Kalax.0008s0097

Identifier: PWY-6164
Pathway class: 3-Dehydroquinate Biosynthesis
Part of: chorismate biosynthesis I
Linked pathways: D-erythrose 4-phosphate -> pentose phosphate pathway (non-oxidative branch); 3-dehydroquinate -> chorismate biosynthesis from 3-dehydroquinate; phosphoenolpyruvate -> Glycolysis
Evidence in the reference record: experimental

Summary (from the reference record of this pathway):
Chorismate is an intermediate in the synthesis of three amino acids: L-phenylalanine, L-tyrosine and L-tryptophan. In addition it is a precursor of folic acid, ubiquinone, menaquinone, and enterochelin [PMID 4200844]. Chorismate is synthesized from 3-dehydroquinate, which can be synthesized in different pathways in different organisms. In this pathway, which describes 3-dehydroquinate biosynthesis in bacteria, it is synthesized from the common central metabolism intermediate D-erythrose 4-phosphate in two steps. The pathway describes the first part of the shikimate pathway (see chorismate biosynthesis I), and is found in prokaryotes (mostly bacteria) and several eukaryotes, including ascomycete fungi, apicomplexans, plants and algae [PMID 16963634]. In Escherichia coli, the first reaction in the pathway is catalyzed by three separate enzymes, each of which is subject to feedback inhibition by one of the three amino acids that are synthesized from chorismate - L-phenylalanine, L-tyrosine and L-tryptophan. The enzyme subject to regulation by tryptophan (encoded by aroH) cannot be inhibited more than 60 percent, ensuring that sufficient enzymatic activity is present to permit synthesis of the other four metabolites synthesized from chorismate even in the presence of all three amino acids.
